Organism: Paludibacter propionicigenes WB4, genome GCF_000183135.1 (Bacteroidota); 1 of 17 orthologous groups of one pathway present.

- Ycf37, Photosystem I assembly protein Ycf37, contains TPR repeats (COG5714): PALPR_RS05780 (WP_013444677.1, 250 aa)
Not found in this genome: PsaA (COG5701), PsaB (COG5702), PsaC (COG5703), PsaD (COG5704), PsaE (COG5705), PsaF (COG5706), PsaI (COG5707), PsaJ (COG5708), PsaK (COG5709), PsaL (COG5710), PsaM (COG5711), Ycf4 (COG5712), Ycf3 (COG5713), Ycf33 (COG5715), LHCA5 (COG5743), PsaX (COG5745)

Pathway or system: Photosystem I.
